Protoporphyrin-IX biosynthesis in Pseudogymnoascus verrucosus

Class: Porphyrin-containing compound metabolism. Proteins placed by automatic annotation (unreviewed entries).

Sub-pathway: 5-aminolevulinate from glycine
Step 1 of 1: 5-aminolevulinate synthase (EC 2.3.1.37). Genes: HEM1 (VE01_02862, A0A1B8GUH3)
  succinyl-CoA + glycine + H(+) = 5-aminolevulinate + CO2 + CoA [RHEA:12921]

Sub-pathway: coproporphyrinogen-III from 5-aminolevulinate
Step 1 of 4: porphobilinogen synthase (EC 4.2.1.24). Genes: HEM2 (VE01_05466, A0A1B8GM61)
  2 5-aminolevulinate = porphobilinogen + 2 H2O + H(+) [RHEA:24064]
Step 2 of 4: hydroxymethylbilane synthase (EC 2.5.1.61). Genes: HEM3_2 (VE01_05671, A0A1B8GKV7), HEM3_1 (VE01_03240, A0A1B8GSH3)
  4 porphobilinogen + H2O = hydroxymethylbilane + 4 NH4(+) [RHEA:13185]
Step 4 of 4: uroporphyrinogen decarboxylase (EC 4.1.1.37). Genes: HEM12 (VE01_10065, A0A1B8G8H3)
  uroporphyrinogen III + 4 H(+) = coproporphyrinogen III + 4 CO2 [RHEA:19865]
  uroporphyrinogen I + 4 H(+) = coproporphyrinogen I + 4 CO2 [RHEA:31239]

Sub-pathway: protoporphyrin-IX from protoporphyrinogen-IX
Step 1 of 1: protoporphyrinogen oxidase (EC 1.3.3.4). Genes: HEM14 (VE01_06512, A0A1B8GIL1)
  protoporphyrinogen IX + 3 O2 = protoporphyrin IX + 3 H2O2 [RHEA:25576]

Not placed at a step:
Other members. Genes: VE01_09413 (A0A1B8G912), HEM13 (VE01_00463, A0A2P2SXE2)
